Haecon_GEMv04 (haecon-GEM): Beta oxidation of di-unsaturated fatty acids (n-6) (peroxisomal)
Organism: Haemonchus contortus
14 reactions and 4 genes.

reaction | equation | compartment | EC | gene rule | PMID
MAR03305 | 3-oxolinoleoyl-CoA + CoA -> acetyl-CoA + cis,cis-palmito-7,10-dienoyl-CoA | peroxisome | 2.3.1.16 | V3C99_015297 | 10407780, 9920399, 7923814, 9568246
MAR02808 | cis,cis-palmito-7,10-dienoyl-CoA + FAD <-> FADH2 + trans,cis,cis-2,7,10-hexadecatrienoyl-CoA | peroxisome | 1.3.99.13, 1.3.3.6 | V3C99_004769 | 10407780, 11356167, 8973539
MAR03307 | H2O + trans,cis,cis-2,7,10-hexadecatrienoyl-CoA -> (3S)-3-hydroxy-cis,cis-palmito-7,10-dienoyl-CoA | peroxisome | 4.2.1.17 | V3C99_005832 and V3C99_013502 | 9920399, 9568246, 7923814, 10407780, 7775433
MAR03310 | 3-oxo-cis,cis-7,10-hexadecadienoyl-CoA + CoA -> acetyl-CoA + cis,cis-myristo-5,8-dienoyl-CoA | peroxisome | 2.3.1.16 | V3C99_015297 | 10407780, 9568246, 7923814, 9920399, 7775433
MAR02810 | cis,cis-myristo-5,8-dienoyl-CoA + FAD <-> FADH2 + trans-2-cis,cis-5,8-tetradecatrienoyl-CoA | peroxisome | 1.3.99.13, 1.3.3.6 | V3C99_004769 | 10407780, 11356167, 8973539
MAR03312 | H2O + trans-2-cis,cis-5,8-tetradecatrienoyl-CoA -> 3(S)-hydroxy-(5Z,8Z)-tetradecadienoyl-CoA | peroxisome | 4.2.1.17 | V3C99_005832 and V3C99_013502 | 9920399, 10407780, 7923814, 9568246
MAR03315 | 3-oxo-cis,cis-5,8-tetradecadienoyl-CoA + CoA -> acetyl-CoA + cis,cis-3,6-dodecadienoyl-CoA | peroxisome | 2.3.1.16 | V3C99_015297 | 10407780, 9920399, 7923814, 9568246
cis,cis-3,6-Dodecadienoyl-CoA delta3-cis-delta2-trans-isomerase | cis,cis-3,6-dodecadienoyl-CoA -> trans,cis-lauro-2,6-dienoyl-CoA | peroxisome | 5.3.3.8 | V3C99_005832 and V3C99_013502 | 10407780
MAR03317 | H2O + trans,cis-lauro-2,6-dienoyl-CoA -> (3S)-3-hydroxydodec-cis-6-enoyl-CoA | peroxisome | 4.2.1.17 | V3C99_005832 and V3C99_013502 | 9920399, 10407780, 7923814, 9568246
MAR03320 | 3-oxolaur-6-cis-enoyl-CoA + CoA -> 4-cis-decenoyl-CoA + acetyl-CoA | peroxisome | 2.3.1.16 | V3C99_015297 | 7923814, 9920399, 10407780, 9568246
MAR03321 | 4-cis-decenoyl-CoA -> 2-trans-4-cis-decadienoyl-CoA + 2 H+ | peroxisome | 1.3.3.6 | V3C99_004769 | 8973539, 10407780, 11356167
MAR03323 | (2E)-decenoyl-CoA <-> trans-3-decenoyl-CoA | peroxisome | 5.3.3.8 | V3C99_005832 and V3C99_013502 | -
MAR02804 | FAD + linoleoyl-CoA <-> FADH2 + trans,cis,cis-2,9,12-octadecatrienoyl-CoA | peroxisome | 1.3.99.13, 1.3.3.6 | V3C99_004769 | 10407780, 11356167, 8973539
MAR03302 | H2O + trans,cis,cis-2,9,12-octadecatrienoyl-CoA -> (3S)-3-hydroxylinoleoyl-CoA | peroxisome | 4.2.1.17 | V3C99_005832 and V3C99_013502 | 9920399, 10407780, 7923814, 9568246

Genes: V3C99_005832, V3C99_013502, V3C99_015297, V3C99_004769